Organism: Oryza brachyantha
Source: MapMan bin assignment (PLAZA 5.0)

Genes assigned to this bin (2):
- LOC102709655 (ESCRT-related protein CHMP1)
- OB01G22820

MapMan bin: Vesicle trafficking > endocytic trafficking > ESCRT-mediated sorting > ESCRT-III complex > associated component VPS46/CHMP1
Identifier: 22.4.1.3.5
Parent bin: Vesicle trafficking > endocytic trafficking > ESCRT-mediated sorting > ESCRT-III complex
